Thiamine diphosphate biosynthesis in Sphingomonas oligophenolica

Class: Cofactor biosynthesis. Proteins placed by automatic annotation (unreviewed entries).

Sub-pathway: thiamine phosphate from 4-amino-2-methyl-5-diphosphomethylpyrimidine and 4-methyl-5-(2-phosphoethyl)-thiazole
Step 1 of 1: thiamine phosphate synthase (EC 2.5.1.3). Genes: thiE (EAH84_09625, A0A502CIG8)
  2-[(2R,5Z)-2-carboxy-4-methylthiazol-5(2H)-ylidene]ethyl phosphate + 4-amino-2-methyl-5-(diphosphooxymethyl)pyrimidine + 2 H(+) = thiamine phosphate + CO2 + diphosphate [RHEA:47844]
  2-(2-carboxy-4-methylthiazol-5-yl)ethyl phosphate + 4-amino-2-methyl-5-(diphosphooxymethyl)pyrimidine + 2 H(+) = thiamine phosphate + CO2 + diphosphate [RHEA:47848]
  4-methyl-5-(2-phosphooxyethyl)-thiazole + 4-amino-2-methyl-5-(diphosphooxymethyl)pyrimidine + H(+) = thiamine phosphate + diphosphate [RHEA:22328]

Sub-pathway: thiamine diphosphate from thiamine phosphate
Step 1 of 1: thiamine-phosphate kinase (EC 2.7.4.16). Genes: thiL (EAH84_11995, A0A502CFJ6)
  thiamine phosphate + ATP = thiamine diphosphate + ADP [RHEA:15913]

Not placed at a step:
Member: phosphomethylpyrimidine synthase (EC 4.1.99.17). Genes: thiC (EAH84_05775, A0A502CM25)
  5-amino-1-(5-phospho-beta-D-ribosyl)imidazole + S-adenosyl-L-methionine = 4-amino-2-methyl-5-(phosphooxymethyl)pyrimidine + CO + 5'-deoxyadenosine + formate + L-methionine + 3 H(+) [RHEA:24840]
Member: thiazole synthase (EC 2.8.1.10). Genes: thiS (EAH84_10645, A0A502CG89)
  [ThiS sulfur-carrier protein]-C-terminal-Gly-aminoethanethioate + 2-iminoacetate + 1-deoxy-D-xylulose 5-phosphate = [ThiS sulfur-carrier protein]-C-terminal Gly-Gly + 2-[(2R,5Z)-2-carboxy-4-methylthiazol-5(2H)-ylidene]ethyl phosphate + 2 H2O + H(+) [RHEA:26297]
Other members. Genes: thiD (EAH84_12685, A0A502CEJ0)
